CDP-diacylglycerol biosynthesis in Pseudomonas linyingensis

Class: Phospholipid metabolism. Proteins placed by automatic annotation (unreviewed entries).

Sub-pathway: CDP-diacylglycerol from sn-glycerol 3-phosphate
Step 3 of 3: phosphatidate cytidylyltransferase (EC 2.7.7.41). Genes: SAMN05216201_1031 (A0A1H6UKP2)
  a 1,2-diacyl-sn-glycero-3-phosphate + CTP + H(+) = a CDP-1,2-diacyl-sn-glycerol + diphosphate [RHEA:16229]
